Organism: Pan paniscus
Source: Rat Genome Database Pathway Ontology annotations
Evidence codes: ISO sequence orthology

Genes annotated directly (7):
- A2M (alpha-2-macroglobulin): ISO PMID:9697696
- PSEN2 (presenilin 2): ISO PMID:10976645
- UBE2D3 (ubiquitin conjugating enzyme E2 D3): ISO PMID:11020223
- UBE2D4 (ubiquitin conjugating enzyme E2 D4): ISO PMID:11020223
- UBE2G1 (ubiquitin conjugating enzyme E2 G1): ISO PMID:11020223
- UBE2I (ubiquitin conjugating enzyme E2 I): ISO PMID:11020223
- UBE2N (ubiquitin conjugating enzyme E2 N): ISO PMID:11020223

Pathway: Alzheimer's disease pathway
A mostly sporadic, late-onset condition affecting the central nervous system, that is the most prevalent neurodegenerative disease and the most common form of dementia. It is characterized by the presence of amyloid plaques and fibril tangles. Possible pathways affected range from protein mis-folding and aggregation, to oxidative stress and impaired metal homeostasis.
Identifier: PW:0000015
Synonyms: Alzheimer disease pathway
Parent terms: is a neurodegenerative pathway
